# Ascorbate and aldarate metabolism - Iamia majanohamensis
KEGG pathway ima00053
Organism: Iamia majanohamensis (Prokaryotes > Bacteria > Actinomycetota > Iamia)
The steps and any description are KEGG's general ones. This genome's genes are matched to them by orthology.
Class: Metabolism > Carbohydrate metabolism

## Reactions
* UDP-glucose => UDP-glucuronate. UDP-glucose + H2O + 2 NAD+ <=> UDP-glucuronate + 2 NADH + 2 H+ (R00286, EC 1.1.1.22). Catalysed by UDPglucose 6-dehydrogenase: PO878_07665.
* D-Glucuronolactone <=> D-Glucarate. D-Glucuronolactone + NAD+ + 2 H2O <=> D-Glucarate + NADH + H+ (R02957, EC 1.2.1.3). Catalysed by aldehyde dehydrogenase (NAD+): PO878_01870, PO878_10675, PO878_15985, PO878_16605.
* 2,5-Dioxopentanoate <=> 2-Oxoglutarate. 2,5-Dioxopentanoate + NADP+ + H2O <=> 2-Oxoglutarate + NADPH + H+ (R00264, EC 1.2.1.3). Catalysed by aldehyde dehydrogenase (NAD+): PO878_01870, PO878_10675, PO878_15985, PO878_16605.
